Lipoic acid metabolism - Solibacillus sp. R5-41
KEGG pathway sob00785
Organism: Solibacillus sp. R5-41 (Prokaryotes > Bacteria > Bacilli > Solibacillus)
Derived from the reference map by orthology, which does not show that the pathway is active here.
Class: Metabolism > Metabolism of cofactors and vitamins

## Pyruvate oxidation, pyruvate => acetyl-CoA (module M00307, complete in this genome)
1. Pyruvate + Thiamin diphosphate => 2-(alpha-Hydroxyethyl)thiamine diphosphate. Pyruvate + Thiamin diphosphate <=> 2-(alpha-Hydroxyethyl)thiamine diphosphate + CO2 (R00014, EC 1.2.4.1). Catalysed by pyruvate dehydrogenase E1 component subunit alpha: pdhA (CSE16_03655); pyruvate dehydrogenase E1 component subunit beta: CSE16_03660.
2. 2-(alpha-Hydroxyethyl)thiamine diphosphate + Enzyme N6-(lipoyl)lysine <=> [Dihydrolipoyllysine-residue acetyltransferase] S-acetyldihydrolipoyllysine + Thiamin diphosphate (R03270, EC 1.2.4.1). Catalysed by pyruvate dehydrogenase E1 component subunit alpha: pdhA; pyruvate dehydrogenase E1 component subunit beta: CSE16_03660.
3. [Dihydrolipoyllysine-residue acetyltransferase] S-acetyldihydrolipoyllysine => Acetyl-CoA + Enzyme N6-(dihydrolipoyl)lysine. Acetyl-CoA + Enzyme N6-(dihydrolipoyl)lysine <=> CoA + [Dihydrolipoyllysine-residue acetyltransferase] S-acetyldihydrolipoyllysine (R02569, EC 2.3.1.12). Catalysed by pyruvate dehydrogenase E2 component (dihydrolipoyllysine-residue acetyltransferase): CSE16_03665.
Alternative to steps 1-3: Pyruvate => Acetyl-CoA. Pyruvate + CoA + NAD+ <=> Acetyl-CoA + CO2 + NADH + H+ (R00209, EC 1.2.1.104). Catalysed by pyruvate dehydrogenase E1 component subunit alpha: pdhA; pyruvate dehydrogenase E1 component subunit beta: CSE16_03660; dihydrolipoyl dehydrogenase: lpdA (CSE16_13175), lpdA (CSE16_06145), lpdA (CSE16_03670); pyruvate dehydrogenase E2 component (dihydrolipoyllysine-residue acetyltransferase): CSE16_03665.
4. Enzyme N6-(dihydrolipoyl)lysine <=> Enzyme N6-(lipoyl)lysine. Enzyme N6-(dihydrolipoyl)lysine + NAD+ <=> Enzyme N6-(lipoyl)lysine + NADH + H+ (R07618, EC 1.8.1.4). Catalysed by dihydrolipoyl dehydrogenase: lpdA.

## Glycine cleavage system (module M00621, complete in this genome)
1. Glycine + Lipoylprotein <=> [Protein]-S8-aminomethyldihydrolipoyllysine + CO2 (R03425, EC 1.4.4.2). Catalysed by glycine cleavage system P protein (glycine dehydrogenase) subunit 1: CSE16_13795; glycine cleavage system P protein (glycine dehydrogenase) subunit 2: CSE16_13790.
2. [Protein]-S8-aminomethyldihydrolipoyllysine + Tetrahydrofolate <=> Dihydrolipoylprotein + 5,10-Methylenetetrahydrofolate + Ammonia (R04125, EC 2.1.2.10). Catalysed by glycine cleavage system T protein (aminomethyltransferase): gcvT (CSE16_13800).
3. Dihydrolipoylprotein <=> Lipoylprotein. Dihydrolipoylprotein + NAD+ <=> Lipoylprotein + NADH + H+ (R03815, EC 1.8.1.4). Catalysed by dihydrolipoyl dehydrogenase: lpdA.
4. From the substrate of step 2: Glycine + Tetrahydrofolate => Ammonia + 5,10-Methylenetetrahydrofolate. Glycine + Tetrahydrofolate + NAD+ <=> 5,10-Methylenetetrahydrofolate + Ammonia + CO2 + NADH + H+ (R01221, EC 1.4.1.27). Catalysed by glycine cleavage system P protein (glycine dehydrogenase) subunit 1: CSE16_13795; glycine cleavage system P protein (glycine dehydrogenase) subunit 2: CSE16_13790; dihydrolipoyl dehydrogenase: lpdA; glycine cleavage system T protein (aminomethyltransferase): gcvT; glycine cleavage system H protein: gcvH (CSE16_16970).

## Lipoic acid biosynthesis, animals and bacteria, octanoyl-ACP => dihydrolipoyl-H => dihydrolipoyl-E2 (module M00883, complete in this genome)
1. Octanoyl-[acp] => [Glycine cleavage system H]-N6-octanoyl-L-lysine. Octanoyl-[acp] + Glycine cleavage system H <=> [Glycine cleavage system H]-N6-octanoyl-L-lysine + Acyl-carrier protein (R12428, EC 2.3.1.181). Catalysed by lipoyl(octanoyl) transferase: CSE16_13625.
2. [Glycine cleavage system H]-N6-octanoyl-L-lysine => Dihydrolipoylprotein. [Glycine cleavage system H]-N6-octanoyl-L-lysine + [Fe-S] cluster scaffold protein carrying a [4Fe-4S]2+ cluster + 2 S-Adenosyl-L-methionine + 2 Reduced [2Fe-2S] ferredoxin + 8 H+ <=> Dihydrolipoylprotein + [Fe-S] cluster scaffold protein + 2 Hydrogen sulfide + 4 Fe2+ + 2 L-Methionine + 2 5'-Deoxyadenosine + 2 Oxidized [2Fe-2S] ferredoxin (R12424, EC 2.8.1.8). Catalysed by lipoyl synthase: lipA (CSE16_16890).
3. Dihydrolipoylprotein => Enzyme N6-(dihydrolipoyl)lysine. Dihydrolipoylprotein + Lipoyl-carrier protein E2 <=> Glycine cleavage system H + Enzyme N6-(dihydrolipoyl)lysine (R12432, EC 2.3.1.204). Catalysed by lipoyl-[GcvH]:protein N-lipoyltransferase: CSE16_02180.

## Further reactions
[Lipoyl-carrier protein E2]-N6-octanoyl-L-lysine => Enzyme N6-(dihydrolipoyl)lysine. [Lipoyl-carrier protein E2]-N6-octanoyl-L-lysine + [Fe-S] cluster scaffold protein carrying a [4Fe-4S]2+ cluster + 2 S-Adenosyl-L-methionine + 2 Reduced [2Fe-2S] ferredoxin + 8 H+ <=> Enzyme N6-(dihydrolipoyl)lysine + [Fe-S] cluster scaffold protein + 2 Hydrogen sulfide + 4 Fe2+ + 2 L-Methionine + 2 5'-Deoxyadenosine + 2 Oxidized [2Fe-2S] ferredoxin (R12423, EC 2.8.1.8). Catalysed by lipoyl synthase: lipA.
Links Enzyme N6-(dihydrolipoyl)lysine + 2-Methylpropanoyl-CoA and [Dihydrolipoyllysine-residue (2-methylpropanoyl)transferase] S-(2-methylpropanoyl)dihydrolipoyllysine. 2-Methylpropanoyl-CoA + Enzyme N6-(dihydrolipoyl)lysine <=> CoA + [Dihydrolipoyllysine-residue (2-methylpropanoyl)transferase] S-(2-methylpropanoyl)dihydrolipoyllysine (R02662, EC 2.3.1.168). Catalysed by 2-oxoisovalerate dehydrogenase E2 component (dihydrolipoyl transacylase): CSE16_13160.
Links Enzyme N6-(dihydrolipoyl)lysine + (S)-2-Methylbutanoyl-CoA and [Dihydrolipoyllysine-residue (2-methylpropanoyl)transferase] S-(2-methylbutanoyl)dihydrolipoyllysine. (S)-2-Methylbutanoyl-CoA + Enzyme N6-(dihydrolipoyl)lysine <=> CoA + [Dihydrolipoyllysine-residue (2-methylpropanoyl)transferase] S-(2-methylbutanoyl)dihydrolipoyllysine (R03174, EC 2.3.1.168). Catalysed by 2-oxoisovalerate dehydrogenase E2 component (dihydrolipoyl transacylase): CSE16_13160.
Links Enzyme N6-(dihydrolipoyl)lysine + 3-Methylbutanoyl-CoA and [Dihydrolipoyllysine-residue (2-methylpropanoyl)transferase] S-(3-methylbutanoyl)dihydrolipoyllysine. 3-Methylbutanoyl-CoA + Enzyme N6-(dihydrolipoyl)lysine <=> CoA + [Dihydrolipoyllysine-residue (2-methylpropanoyl)transferase] S-(3-methylbutanoyl)dihydrolipoyllysine (R04097, EC 2.3.1.168). Catalysed by 2-oxoisovalerate dehydrogenase E2 component (dihydrolipoyl transacylase): CSE16_13160.
2-Oxoglutarate + Thiamin diphosphate => 3-Carboxy-1-hydroxypropyl-ThPP. 2-Oxoglutarate + Thiamin diphosphate <=> 3-Carboxy-1-hydroxypropyl-ThPP + CO2 (R00621, EC 1.2.4.2). Catalysed by 2-oxoglutarate dehydrogenase E1 component: CSE16_09270.
3-Carboxy-1-hydroxypropyl-ThPP + Enzyme N6-(lipoyl)lysine <=> [Dihydrolipoyllysine-residue succinyltransferase] S-succinyldihydrolipoyllysine + Thiamin diphosphate (R03316, EC 1.2.4.2). Catalysed by 2-oxoglutarate dehydrogenase E1 component: CSE16_09270.
Links Thiamin diphosphate + 3-Methyl-2-oxobutanoic acid and 2-Methyl-1-hydroxypropyl-ThPP. 3-Methyl-2-oxobutanoic acid + Thiamin diphosphate <=> 2-Methyl-1-hydroxypropyl-ThPP + CO2 (R07599, EC 1.2.4.4). Catalysed by 2-oxoisovalerate dehydrogenase E1 component subunit alpha: CSE16_13170; 2-oxoisovalerate dehydrogenase E1 component subunit beta: CSE16_13165.
Links 2-Methyl-1-hydroxypropyl-ThPP + Enzyme N6-(lipoyl)lysine and Thiamin diphosphate + [Dihydrolipoyllysine-residue (2-methylpropanoyl)transferase] S-(2-methylpropanoyl)dihydrolipoyllysine. 2-Methyl-1-hydroxypropyl-ThPP + Enzyme N6-(lipoyl)lysine <=> [Dihydrolipoyllysine-residue (2-methylpropanoyl)transferase] S-(2-methylpropanoyl)dihydrolipoyllysine + Thiamin diphosphate (R07600, EC 1.2.4.4). Catalysed by 2-oxoisovalerate dehydrogenase E1 component subunit alpha: CSE16_13170; 2-oxoisovalerate dehydrogenase E1 component subunit beta: CSE16_13165.
Links Thiamin diphosphate + 4-Methyl-2-oxopentanoate and 3-Methyl-1-hydroxybutyl-ThPP. 4-Methyl-2-oxopentanoate + Thiamin diphosphate <=> 3-Methyl-1-hydroxybutyl-ThPP + CO2 (R07601, EC 1.2.4.4). Catalysed by 2-oxoisovalerate dehydrogenase E1 component subunit alpha: CSE16_13170; 2-oxoisovalerate dehydrogenase E1 component subunit beta: CSE16_13165.
Links 3-Methyl-1-hydroxybutyl-ThPP + Enzyme N6-(lipoyl)lysine and Thiamin diphosphate + [Dihydrolipoyllysine-residue (2-methylpropanoyl)transferase] S-(3-methylbutanoyl)dihydrolipoyllysine. 3-Methyl-1-hydroxybutyl-ThPP + Enzyme N6-(lipoyl)lysine <=> [Dihydrolipoyllysine-residue (2-methylpropanoyl)transferase] S-(3-methylbutanoyl)dihydrolipoyllysine + Thiamin diphosphate (R07602, EC 1.2.4.4). Catalysed by 2-oxoisovalerate dehydrogenase E1 component subunit alpha: CSE16_13170; 2-oxoisovalerate dehydrogenase E1 component subunit beta: CSE16_13165.
Links Thiamin diphosphate + (S)-3-Methyl-2-oxopentanoic acid and 2-Methyl-1-hydroxybutyl-ThPP. (S)-3-Methyl-2-oxopentanoic acid + Thiamin diphosphate <=> 2-Methyl-1-hydroxybutyl-ThPP + CO2 (R07603, EC 1.2.4.4). Catalysed by 2-oxoisovalerate dehydrogenase E1 component subunit alpha: CSE16_13170; 2-oxoisovalerate dehydrogenase E1 component subunit beta: CSE16_13165.
Links 2-Methyl-1-hydroxybutyl-ThPP + Enzyme N6-(lipoyl)lysine and Thiamin diphosphate + [Dihydrolipoyllysine-residue (2-methylpropanoyl)transferase] S-(2-methylbutanoyl)dihydrolipoyllysine. 2-Methyl-1-hydroxybutyl-ThPP + Enzyme N6-(lipoyl)lysine <=> [Dihydrolipoyllysine-residue (2-methylpropanoyl)transferase] S-(2-methylbutanoyl)dihydrolipoyllysine + Thiamin diphosphate (R07604, EC 1.2.4.4). Catalysed by 2-oxoisovalerate dehydrogenase E1 component subunit alpha: CSE16_13170; 2-oxoisovalerate dehydrogenase E1 component subunit beta: CSE16_13165.
[Dihydrolipoyllysine-residue succinyltransferase] S-glutaryldihydrolipoyllysine => Enzyme N6-(dihydrolipoyl)lysine + Glutaryl-CoA. Glutaryl-CoA + Enzyme N6-(dihydrolipoyl)lysine <=> CoA + [Dihydrolipoyllysine-residue succinyltransferase] S-glutaryldihydrolipoyllysine (R02571, EC 2.3.1.61). Catalysed by 2-oxoglutarate dehydrogenase E2 component (dihydrolipoamide succinyltransferase): CSE16_09275.
[Dihydrolipoyllysine-residue succinyltransferase] S-succinyldihydrolipoyllysine => Succinyl-CoA + Enzyme N6-(dihydrolipoyl)lysine. Succinyl-CoA + Enzyme N6-(dihydrolipoyl)lysine <=> CoA + [Dihydrolipoyllysine-residue succinyltransferase] S-succinyldihydrolipoyllysine (R02570, EC 2.3.1.61). Catalysed by 2-oxoglutarate dehydrogenase E2 component (dihydrolipoamide succinyltransferase): CSE16_09275.
(R)-Lipoate => Lipoyl-AMP. ATP + (R)-Lipoate <=> Diphosphate + Lipoyl-AMP (R07770, EC 6.3.1.20). Catalysed by lipoate---protein ligase: CSE16_17920.
Octanoic acid => [Lipoyl-carrier protein E2]-N6-octanoyl-L-lysine. ATP + Octanoic acid + Lipoyl-carrier protein E2 <=> [Lipoyl-carrier protein E2]-N6-octanoyl-L-lysine + AMP + Diphosphate (R12429, EC 6.3.1.20). Catalysed by lipoate---protein ligase: CSE16_17920.
(R)-Lipoate => Lipoylprotein. ATP + (R)-Lipoate + Glycine cleavage system H <=> Lipoylprotein + AMP + Diphosphate (R12433, EC 6.3.1.20). Catalysed by lipoate---protein ligase: CSE16_17920.
Dihydrolipoate => Dihydrolipoyl-AMP. ATP + Dihydrolipoate <=> Dihydrolipoyl-AMP + Diphosphate (R12434). Catalysed by lipoate---protein ligase: CSE16_17920.
(R)-Lipoate => Enzyme N6-(lipoyl)lysine. ATP + (R)-Lipoate + Lipoyl-carrier protein E2 <=> Enzyme N6-(lipoyl)lysine + AMP + Diphosphate (R12449, EC 6.3.1.20). Catalysed by lipoate---protein ligase: CSE16_17920.

## Modules complete in this genome
Glycine cleavage system (M00621)
Pyruvate oxidation, pyruvate => acetyl-CoA (M00307)
Lipoic acid biosynthesis, animals and bacteria, octanoyl-ACP => dihydrolipoyl-H => dihydrolipoyl-E2 (M00883)
